A KEGG organism pathway
Organism: Blastomonas sp. RAC04 (Prokaryotes > Bacteria > Alphaproteobacteria > Blastomonas)
Projected from a reference pathway through KEGG orthologs, so not all of it need apply to this organism.

Reactions:
  L-Methionine => S-Adenosyl-L-methionine. Orthophosphate + Diphosphate + S-Adenosyl-L-methionine <=> ATP + L-Methionine + H2O (R00177, EC 2.5.1.6). Catalysed by S-adenosylmethionine synthetase: metK (BSY18_2763).
  cis-beta-D-Glucosyl-2-hydroxycinnamate => cis-2-Hydroxycinnamate. cis-beta-D-Glucosyl-2-hydroxycinnamate + H2O <=> cis-2-Hydroxycinnamate + D-Glucose (R04998, EC 3.2.1.21). Catalysed by beta-glucosidase: BSY18_1348, BSY18_3958.
  3-Dehydroshikimate => 3,5-Dehydroshikimate. 3-Dehydroshikimate + NADP+ <=> 3,5-Dehydroshikimate + NADPH + H+ (R12885, EC 1.1.1.25). Catalysed by shikimate dehydrogenase: aroE (BSY18_2991).

This pathway is Biosynthesis of various plant secondary metabolites - Blastomonas sp. RAC04.
KEGG pathway blas00999
Class: Metabolism > Biosynthesis of other secondary metabolites
